Organism: Sanguibacter gelidistatuariae. Proteins placed by automatic annotation (unreviewed entries).

Sub-pathway: L-serine from 3-phospho-D-glycerate
Step 1 of 3: phosphoglycerate dehydrogenase (EC 1.1.1.95); 2-oxoglutarate reductase (EC 1.1.1.399). Genes: SAMN05216410_2241 (A0A1G6NVX5)
  (2R)-3-phosphoglycerate + NAD(+) = 3-phosphooxypyruvate + NADH + H(+) [RHEA:12641]
  (R)-2-hydroxyglutarate + NAD(+) = 2-oxoglutarate + NADH + H(+) [RHEA:49612]
Step 2 of 3: phosphoserine transaminase (EC 2.6.1.52). Genes: SAMN05216410_2417 (A0A1G6Q1T8)
  O-phospho-L-serine + 2-oxoglutarate = 3-phosphooxypyruvate + L-glutamate [RHEA:14329]
  4-(phosphooxy)-L-threonine + 2-oxoglutarate = (R)-3-hydroxy-2-oxo-4-phosphooxybutanoate + L-glutamate [RHEA:16573]
Step 3 of 3: phosphoserine phosphatase (EC 3.1.3.3). Genes: SAMN05216410_3154 (A0A1G6TQF0)
  O-phospho-L-serine + H2O = L-serine + phosphate [RHEA:21208]
  O-phospho-D-serine + H2O = D-serine + phosphate [RHEA:24873]

Pathway: L-serine biosynthesis (amino-acid biosynthesis) in Sanguibacter gelidistatuariae.
